Clusters of the STRING functional association network
Organism: Mesocricetus auratus

Kinesin complex, and Protein kinase CK2 complex: Klc4, Kif2a, Kif26b, Mapk1ip1, ENSMAUP00000003897, Csnk2a2, Lypd6, Kif5c, Kif1a, Kif28, Mapk1ip1l, Kif5b, Kif5a, Lypd6b, Kif1c, Kif12, Klc2, Appbp2, Kif16b, Klc3, Kifc2, Zcwpw1, Kif1b, Kifc3, Kif19, Ttc19, Kif26a, Csnk2b, Csnk2a1
Mixed, incl. MLL1 complex, and Protein of unknown function DUF4594: Erich3, Ccdc9, Speg, CUNH20orf27, Senp3, Crebzf, Las1l, Nol9, Pelp1, Tbl2, Wdr18, Isg20, Eqtn, Cfap44, Tex10, Nefm
Kinesin motor domain, and Ly6/PLAUR domain-containing protein 6-like: Kif2a, Kif26b, Lypd6, Kif1a, Kif28, Lypd6b, Kif1c, Kif12, Appbp2, Kif16b, Kifc2, Zcwpw1, Kif1b, Kifc3, Kif19, Ttc19, Kif26a
Mixed, incl. MLL1 complex, and Polyribonucleotide 5-hydroxyl-kinase Clp1/Grc3: Erich3, Speg, Senp3, Crebzf, Las1l, Nol9, Pelp1, Wdr18, Isg20, Cfap44, Tex10
Polyribonucleotide 5-hydroxyl-kinase Clp1/Grc3, and MLL1 complex: Las1l, Nol9, Pelp1, Wdr18, Tex10
Mixed, incl. Anterograde neuronal dense core vesicle transport, and Zonula adherens maintenance: Kif2a, Kif1a, Lypd6b, Kif1c, Kifc2, Zcwpw1, Kif1b, Kifc3, Kif19, Ttc19
tRNA Aminoacylation, and glutamyl-tRNA(Gln) amidotransferase complex: Faah, Nars2, Dars2, Otud3, Lars, ENSMAUP00000003086, Eef1e1, Ptrh1, Wars2, Sars2, Sars, Aimp2, Fars2, Rars, Rars2, Farsa, Mars, Hemk1, Mtrf1, Taco1, Yars2, Eprs1, Gatc, Iars2, Guf1, Lars2, Nars, Qrsl1, Gars, Mars2, Dars, Farsb, Ttc5, Iars1, Aimp1, Vars2, Gatb, Ola1, Fdxacb1, Yars, Lrrc47, Pars2, Qars1
tRNA Aminoacylation: Faah, Nars2, Dars2, Lars, ENSMAUP00000003086, Eef1e1, Wars2, Sars2, Sars, Aimp2, Fars2, Rars, Rars2, Farsa, Mars, Yars2, Eprs1, Gatc, Iars2, Lars2, Nars, Qrsl1, Gars, Mars2, Dars, Farsb, Iars1, Aimp1, Vars2, Gatb, Fdxacb1, Yars, Lrrc47, Pars2, Qars1
tRNA Aminoacylation: Lars, Eef1e1, Wars2, Sars2, Sars, Aimp2, Fars2, Rars, Rars2, Farsa, Mars, Yars2, Eprs1, Iars2, Lars2, Gars, Mars2, Dars, Farsb, Iars1, Aimp1, Vars2, Fdxacb1, Yars, Lrrc47, Pars2, Qars1
tRNA Aminoacylation: Lars, Eef1e1, Wars2, Sars2, Sars, Aimp2, Rars, Rars2, Mars, Yars2, Eprs1, Iars2, Lars2, Gars, Mars2, Dars, Iars1, Aimp1, Vars2, Yars, Pars2, Qars1
aminoacyl-tRNA synthetase multienzyme complex, and tRNA synthetases class I (I, L, M and V): Lars, Eef1e1, Aimp2, Rars, Rars2, Mars, Eprs1, Iars2, Lars2, Mars2, Dars, Iars1, Aimp1, Yars, Pars2, Qars1
aminoacyl-tRNA synthetase multienzyme complex: Lars, Rars, Mars, Iars1, Aimp1, Yars, Qars1
Mixed, incl. Zonula adherens maintenance, and Zinc finger CW-type PWWP domain protein ZCWPW1/ZCWPW2: Kif2a, Kifc2, Zcwpw1, Kifc3, Kif19
tRNA synthetases class I (I, L, M and V), and prolyl-tRNA aminoacylation: Rars2, Eprs1, Iars2, Lars2, Mars2, Pars2
asparaginyl-tRNA aminoacylation, and glutamyl-tRNA(Gln) amidotransferase complex: Faah, Nars2, Dars2, ENSMAUP00000003086, Gatc, Nars, Qrsl1, Gatb
Mixed, incl. Mitochondrial ribosome binding, and YchF, C-terminal domain: Otud3, Ptrh1, Taco1, Guf1, Ttc5, Ola1
Mixed, incl. Regulation of mitochondrial translation, and Endoplasmic reticulum vesicle transporter: Gtpbp8, Mterf4, Malsu1, Cdk5rap1, Mettl15, Tfb1m, Ergic2, Nsun4, Pus7, ENSMAUP00000006556, Mettl17, Rbfa, Rpusd4, Ergic3, Alkbh1, Cldn12, Gtpbp10, Pus7l, Nsun3, Noa1, Ngrn, Rpusd3, Pus3, ENSMAUP00000018559, Mtg2, Gtpbp3, Mrm2, Mrm3, Ergic1, Pusl1, Rpusd1, Rpusd2, Mtg1, Mrm1, Mto1, Trmu
Mixed, incl. Pseudouridine synthase activity, and rRNA methyltransferase activity: Gtpbp8, Mterf4, Malsu1, Mettl15, Tfb1m, Nsun4, Pus7, Mettl17, Rbfa, Rpusd4, Cldn12, Gtpbp10, Pus7l, Noa1, Ngrn, Rpusd3, Pus3, Mtg2, Mrm2, Mrm3, Pusl1, Rpusd1, Rpusd2, Mtg1, Mrm1
Mixed, incl. Pseudouridine synthase activity, and rRNA (guanosine-2-O-)-methyltransferase activity: Gtpbp8, Mterf4, Malsu1, Nsun4, Pus7, Rpusd4, Pus7l, Rpusd3, Pus3, Mtg2, Mrm2, Mrm3, Pusl1, Rpusd1, Rpusd2, Mtg1, Mrm1
mRNA pseudouridine synthesis, and rRNA (guanosine-2-O-)-methyltransferase activity: Gtpbp8, Malsu1, Pus7, Rpusd4, Pus7l, Rpusd3, Pus3, Mrm3, Rpusd2, Mtg1, Mrm1
Ferrous iron transport protein B, and Pseudouridine synthase, TruD: Gtpbp8, Malsu1, Pus7, Mrm3, Mtg1
Mixed, incl. Ribosomal RNA adenine dimethylase, and K homology domain-like, alpha/beta: Mettl15, Tfb1m, Mettl17, Rbfa, Noa1
Endoplasmic reticulum vesicle transporter , and tRNA wobble uridine modification: ENSMAUP00000006556, ENSMAUP00000018559, Gtpbp3, Mto1, Trmu
Mixed, incl. RIO kinase, and Histone arginine methylation: ENSMAUP00000002148, Ctcfl, Ttbk1, Coprs, Wdr77, Riok1, Prmt7, Mettl7b, Eif1ad, Clns1a, Riok3, Fam83a
Mixed, incl. RIO kinase, and Histone H4-R3 methylation: Coprs, Wdr77, Riok1, Eif1ad, Clns1a, Riok3
Mixed, incl. DnaJ domain, conserved site, and Heat shock protein 70, conserved site: Dnajc18, Metrn, Hsph1, ENSMAUP00000003031, Hspa4l, Hspa13, Hspa12a, Dnajc2, Hspa2, Dnajc1, Clybl, Tmem59l, Dnajb3, Dnajb13, Dnajb6, Bag2, Tomm34, Dnaja4, Hspa4, Dnajc5, Dnajb8, Dnajb12, Dnajb7, Hspbp1, Bag5, Hspa8, Dnajb14, Hyou1, Dnajc9, Dnaja2, Dnajb4, 3425401B19Rik, Dnajc5b, Cdc42se2, Hspa12b, Efcab10, Bag1, MDG1, Dnajb5, Sil1, Dnajc22, Dnajb2, Ttc28, ENSMAUP00000021220, Tmem59, Dnajc7, Dnaja1, ENSMAUP00000025153
DnaJ domain, conserved site, and Heat shock protein 70, conserved site: Dnajc18, Hsph1, ENSMAUP00000003031, Hspa4l, Hspa13, Hspa12a, Dnajc2, Hspa2, Dnajc1, Clybl, Tmem59l, Dnajb3, Dnajb13, Dnajb6, Bag2, Dnaja4, Hspa4, Dnajc5, Dnajb8, Dnajb12, Dnajb7, Hspbp1, Bag5, Hspa8, Dnajb14, Hyou1, Dnajc9, Dnaja2, Dnajb4, Dnajc5b, Hspa12b, Efcab10, Bag1, MDG1, Dnajb5, Sil1, Dnajc22, Dnajb2, Ttc28, Tmem59, Dnaja1, ENSMAUP00000025153
DnaJ domain, conserved site, and Heat shock protein 70, conserved site: Dnajc18, Hsph1, ENSMAUP00000003031, Hspa4l, Hspa13, Hspa12a, Dnajc2, Hspa2, Dnajc1, Dnajb3, Dnajb13, Dnajb6, Bag2, Dnaja4, Hspa4, Dnajc5, Dnajb12, Dnajb7, Hspbp1, Bag5, Hspa8, Dnajb14, Hyou1, Dnajc9, Dnaja2, Dnajb4, Dnajc5b, Hspa12b, Bag1, MDG1, Dnajb5, Sil1, Dnajc22, Dnajb2, Tmem59, Dnaja1, ENSMAUP00000025153
DnaJ domain, conserved site, and Heat shock protein 70, conserved site: Dnajc18, Hsph1, ENSMAUP00000003031, Hspa4l, Hspa13, Dnajc2, Hspa2, Dnajb3, Dnajb13, Dnajb6, Bag2, Dnaja4, Hspa4, Dnajc5, Dnajb12, Dnajb7, Hspbp1, Bag5, Hspa8, Dnajb14, Hyou1, Dnaja2, Dnajb4, Dnajc5b, Bag1, MDG1, Dnajb5, Sil1, Dnajb2, Tmem59, Dnaja1, ENSMAUP00000025153
DnaJ domain, conserved site, and Heat shock protein 70, conserved site: Hsph1, ENSMAUP00000003031, Hspa4l, Hspa13, Dnajc2, Hspa2, Dnajb13, Dnajb6, Bag2, Dnaja4, Hspa4, Dnajb12, Hspbp1, Bag5, Hspa8, Dnajb14, Hyou1, Dnaja2, Dnajb4, Dnajc5b, Bag1, MDG1, Dnajb5, Sil1, Dnajb2, Dnaja1, ENSMAUP00000025153
HSP40/DnaJ peptide-binding, and Hsp70 protein: Hspa13, Hspa2, Dnajb13, Dnaja4, Dnajb12, Dnaja2, Dnajb4, Dnajc5b, Dnajb5, Dnajb2, Dnaja1, ENSMAUP00000025153
Hsp70 protein, and HSP40/DnaJ peptide-binding: Hspa13, Dnajb12, Dnajc5b, Dnajb5, Dnaja1, ENSMAUP00000025153
DnaJ homolog subfamily A member 1/2-like, and Regulation of chaperone-mediated protein folding: Hspa2, Dnaja4, Dnaja2, Dnajb4, Dnajb2
Adenyl-nucleotide exchange factor activity, and Hsp70 protein: Hsph1, ENSMAUP00000003031, Hspa4l, Bag2, Hspa4, Hspbp1, Bag1
Conjugation with cellular fusion, and TM2 domain: Hspa12a, Dnajc1, Dnajc9, Hspa12b, Dnajc22
Mixed, incl. Clp ATPase, C-terminal, and Chaperonin Cpn60/GroEL: Dnajc24, Lonp1, Grpel2, LOC106021236, Hspd1, Clpx, Clpb, Gm21976, ENSMAUP00000022898, Hspe1, Clpp
Clp ATPase, C-terminal, and Lon protease: Lonp1, Clpx, Clpb, ENSMAUP00000022898, Clpp
Mixed, incl. Attenuation phase, and Activator of Hsp90 ATPase, N-terminal: ENSMAUP00000001411, Dnajb1, ENSMAUP00000004541, Nr3c2, Itgb1bp2, Nudc, Fkbp4, Cdc37, Cdc37l1, Ahsa1, ENSMAUP00000008075, ENSMAUP00000008492, Trap1, Sugt1, Chordc1, Ttc12, Stip1, Ppp5c, Hspa1l, LOC101844366, Ptges3, Ahsa2, Fkbp5, Nr3c1, Ppig, ENSMAUP00000025679
RHO GTPases activate KTN1, and Protein kinase CK2 complex: Klc4, ENSMAUP00000003897, Csnk2a2, Kif5c, Kif5b, Kif5a, Klc2, Klc3, Csnk2b, Csnk2a1
Mixed, incl. Telomerase holoenzyme complex assembly, and Activator of Hsp90 ATPase, N-terminal: ENSMAUP00000001411, ENSMAUP00000004541, Nr3c2, Fkbp4, Cdc37, Cdc37l1, Ahsa1, ENSMAUP00000008075, ENSMAUP00000008492, Ttc12, Stip1, Ppp5c, Hspa1l, LOC101844366, Ptges3, Ahsa2, Fkbp5, Nr3c1, Ppig, ENSMAUP00000025679
